Purine nucleoside salvage in Aedoeadaptatus nemausensis

Class: Purine metabolism. Proteins placed by automatic annotation (unreviewed entries).

Member: purine-nucleoside phosphorylase (EC 2.4.2.1). Genes: PEPNEM18_00491 (A0A6V6XZY6)
  a purine D-ribonucleoside + phosphate = a purine nucleobase + alpha-D-ribose 1-phosphate [RHEA:19805]
Member: purine-nucleoside phosphorylase (EC 2.4.2.1). Genes: PEPNEM18_00470 (A0A6V6Y0C5)
  a purine 2'-deoxy-D-ribonucleoside + phosphate = a purine nucleobase + 2-deoxy-alpha-D-ribose 1-phosphate [RHEA:36431]
